Thiamine metabolism - Tetragenococcus halophilus NBRC 12172
KEGG pathway thl00730
Organism: Tetragenococcus halophilus NBRC 12172 (Prokaryotes > Bacteria > Bacilli > Tetragenococcus)
Genes are placed on KEGG's reference pathway by orthology. The organism may not use every step.
Class: Metabolism > Metabolism of cofactors and vitamins

## Thiamine salvage pathway, HMP/HET => TMP (module M00899, complete in this genome)
1. 5-(2-Hydroxyethyl)-4-methylthiazole => 4-Methyl-5-(2-phosphooxyethyl)thiazole. ATP + 5-(2-Hydroxyethyl)-4-methylthiazole <=> ADP + 4-Methyl-5-(2-phosphooxyethyl)thiazole (R04448, EC 2.7.1.50). Catalysed by hydroxyethylthiazole kinase: thiM (TEH_00530).
2. New starting compound: 4-Amino-5-hydroxymethyl-2-methylpyrimidine => 4-Amino-2-methyl-5-(phosphooxymethyl)pyrimidine. ATP + 4-Amino-5-hydroxymethyl-2-methylpyrimidine <=> ADP + 4-Amino-2-methyl-5-(phosphooxymethyl)pyrimidine (R03471, EC 2.7.1.49). Catalysed by hydroxymethylpyrimidine/phosphomethylpyrimidine kinase: thiD (TEH_00550).
3. 4-Amino-2-methyl-5-(phosphooxymethyl)pyrimidine => 4-Amino-5-hydroxymethyl-2-methylpyrimidine diphosphate. ATP + 4-Amino-2-methyl-5-(phosphooxymethyl)pyrimidine <=> ADP + 4-Amino-5-hydroxymethyl-2-methylpyrimidine diphosphate (R04509, EC 2.7.4.7). Catalysed by hydroxymethylpyrimidine/phosphomethylpyrimidine kinase: thiD.
4. 4-Amino-5-hydroxymethyl-2-methylpyrimidine diphosphate + 4-Methyl-5-(2-phosphooxyethyl)thiazole => Thiamin monophosphate. 4-Amino-5-hydroxymethyl-2-methylpyrimidine diphosphate + 4-Methyl-5-(2-phosphooxyethyl)thiazole <=> Diphosphate + Thiamin monophosphate (R03223, EC 2.5.1.3). Catalysed by thiamine-phosphate pyrophosphorylase: thiE (TEH_00540).

## Further reactions
  Adenylyl-[sulfur-carrier protein] => Thiocarboxy-[sulfur-carrier protein]. [Enzyme]-S-sulfanylcysteine + Adenylyl-[sulfur-carrier protein] + Reduced acceptor <=> AMP + Thiocarboxy-[sulfur-carrier protein] + [Enzyme]-cysteine + Acceptor (R07461, EC 2.8.1.4). Catalysed by tRNA uracil 4-sulfurtransferase: thiI (TEH_09650).
  4-Amino-5-hydroxymethyl-2-methylpyrimidine diphosphate + 2-(2-Carboxy-4-methylthiazol-5-yl)ethyl phosphate => Thiamin monophosphate. 4-Amino-5-hydroxymethyl-2-methylpyrimidine diphosphate + 2-(2-Carboxy-4-methylthiazol-5-yl)ethyl phosphate <=> Thiamin monophosphate + Diphosphate + CO2 (R10712, EC 2.5.1.3). Catalysed by thiamine-phosphate pyrophosphorylase: thiE.
  Thiamin monophosphate => Thiamine. Thiamin monophosphate + H2O <=> Thiamine + Orthophosphate (R02135, EC 3.1.3.100). Catalysed by ribosome biogenesis GTPase / thiamine phosphate phosphatase: rsgA (TEH_25160).
  Thiamine => Thiamin diphosphate. ATP + Thiamine <=> AMP + Thiamin diphosphate (R00619, EC 2.7.6.2). Catalysed by thiamine pyrophosphokinase: thiN (TEH_25140).
  Thiamin diphosphate => Thiamin monophosphate. Thiamin diphosphate + H2O <=> Thiamin monophosphate + Orthophosphate (R00615, EC 3.6.1.-). Catalysed by ribosome biogenesis GTPase / thiamine phosphate phosphatase: rsgA.
  Thiamin diphosphate => Thiamin triphosphate. Thiamin diphosphate + ADP <=> Thiamin triphosphate + AMP (R11319, EC 2.7.4.3). Catalysed by adenylate kinase: adk (TEH_22600).
  [Enzyme]-cysteine + L-Cysteine => [Enzyme]-S-sulfanylcysteine. [Enzyme]-cysteine + L-Cysteine <=> [Enzyme]-S-sulfanylcysteine + L-Alanine (R07460, EC 2.8.1.7). Catalysed by cysteine desulfurase: iscS (TEH_21370), iscS (TEH_09640).

## Modules complete in this genome
  Thiamine salvage pathway, HMP/HET => TMP (M00899)
